L-arabinose degradation via L-ribulose in Cellvibrio mixtus

Class: Carbohydrate degradation. Proteins placed by automatic annotation (unreviewed entries).

Sub-pathway: D-xylulose 5-phosphate from L-arabinose (bacterial route)
Step 1 of 3: L-arabinose isomerase (EC 5.3.1.4). Genes: araA (CBP51_05955, A0A266Q9I7)
  beta-L-arabinopyranose = L-ribulose [RHEA:14821]
Step 2 of 3: ribulokinase (EC 2.7.1.16). Genes: araB (CBP51_05965, A0A266Q9P9)
  D-ribulose + ATP = D-ribulose 5-phosphate + ADP + H(+) [RHEA:17601]
  L-ribulose + ATP = L-ribulose 5-phosphate + ADP + H(+) [RHEA:22072]
